Hydrogen sulfide biosynthesis in Hyperthermus butylicus DSM 5456

Class: Sulfur metabolism. Proteins placed by automatic annotation (unreviewed entries).

Sub-pathway: sulfite from sulfate
Step 2 of 3: adenylyl-sulfate kinase (EC 2.7.1.25). Genes: cysC (Hbut_1364, A2BMH8)
  adenosine 5'-phosphosulfate + ATP = 3'-phosphoadenylyl sulfate + ADP + H(+) [RHEA:24152]
